Urate degradation in Streptomyces nymphaeiformis

Class: Purine metabolism. Proteins placed by automatic annotation (unreviewed entries).

Sub-pathway: (S)-allantoin from urate
Step 1 of 3: factor independent urate hydroxylase (EC 1.7.3.3). Genes: GGE06_005344 (A0A7W7U3L0), GGE06_000256 (A0A7W7X9R0)
  urate + O2 + H2O = 5-hydroxyisourate + H2O2 [RHEA:21368]
